Coenzyme metabolism > tetrapyrrol biosynthesis > heme biosynthesis and modification
Arabidopsis thaliana, MapMan bin assignment (PLAZA 5.0)

Identifier: 7.12.5
Parent bin: Coenzyme metabolism > tetrapyrrol biosynthesis
Child terms with annotated genes: Coenzyme metabolism > tetrapyrrol biosynthesis > heme biosynthesis and modification > ferrochelatase (2); Coenzyme metabolism > tetrapyrrol biosynthesis > heme biosynthesis and modification > heme oxygenase (4); Coenzyme metabolism > tetrapyrrol biosynthesis > heme biosynthesis and modification > phytochromobilin synthase (1)

Coenzyme metabolism > tetrapyrrol biosynthesis > heme biosynthesis and modification > ferrochelatase (2):
FC1, FC2

Coenzyme metabolism > tetrapyrrol biosynthesis > heme biosynthesis and modification > heme oxygenase (4):
HO2, HO3, HO4, TED4

Coenzyme metabolism > tetrapyrrol biosynthesis > heme biosynthesis and modification > phytochromobilin synthase (1):
HY2
